EMBL GEMs Cylindrospermopsis raciborskii CS 505 CS505: Nitrogen metabolism
Organism: Cylindrospermopsis raciborskii CS 505 CS505
9 reactions and 12 genes.
The model file names no subsystems; reactions are grouped by the subsystem or pathway that their identifiers have in BiGG, VMH, KEGG or MetaCyc, so a group may be only a fragment of its pathway.

1. Cyanate aminohydrolase, EC 4.2.1.104
   Cyanate + 3 H+ + Bicarbonate → 2 CO2 + Ammonium  (cytosol)
   Genes: WP_006276102.1

2. L-glutamate ferredoxin oxidoreductase, EC 1.4.7.1
   2-Oxoglutarate + L-Glutamine + 2 H+ + 2 Reduced ferredoxin → 2 L-Glutamate + 2 Oxidized ferredoxin  (cytosol)
   Genes: WP_006275991.1

3. GLYCL 2, EC 2.1.2.10
   CO2 + 5,10-Methylenetetrahydrofolate + NADH + Ammonium → Glycine + NAD+ + 5,6,7,8-Tetrahydrofolate  (cytosol)
   Genes: WP_006278025.1

4. Ferredoxin-nitrate reductase, EC 1.7.7.2
   2 H+ + Nitrate + 2 Reduced ferredoxin → H2O + Nitrite + 2 Oxidized ferredoxin  (cytosol)
   Genes: WP_006275768.1

5. Ferredoxin-Nitrite Reductase, EC 1.7.7.1
   8 H+ + Nitrite + 6 Reduced ferredoxin → 2 H2O + Ammonium + 6 Oxidized ferredoxin  (cytosol)
   Genes: WP_040007976.1

6. Nitrogenase
   16 ATP + 16 H2O + 4 Ferredoxin (reduced form 4:2) + Nitrogen → 16 ADP + 6 H+ + H2 + 2 Ammonium + 16 Phosphate + 4 Ferredoxin (oxidized form 4:2)  (cytosol)
   Genes: WP_006277437.1 and WP_006278573.1 and WP_006278575.1 and WP_006278576.1 and WP_006278577.1 and WP_006278578.1 and WP_006278582.1

7. Nitrate reductase (Menaquinol-8) (periplasm), EC 1.7.99.4
   Menaquinol 8 [cytosol] + Nitrate [periplasm] → Menaquinone 8 [cytosol] + H2O [periplasm] + Nitrite [periplasm]

8. Nitrite Reductase (Ubiquinole-8, periplasm)
   3 Ubiquinol-8 [cytosol] + 2 H+ [periplasm] + Nitrite [periplasm] → 3 Ubiquinone-8 [cytosol] + 2 H2O [periplasm] + Ammonium [periplasm]

9. Nitrite Reductase (Menaquinole-8, periplasm)
   3 Menaquinol 8 [cytosol] + 2 H+ [periplasm] + Nitrite [periplasm] → 3 Menaquinone 8 [cytosol] + 2 H2O [periplasm] + Ammonium [periplasm]

Genes: WP_006276102.1, WP_006275991.1, WP_006278025.1, WP_006275768.1, WP_006277437.1, WP_006278573.1, WP_006278575.1, WP_006278576.1, WP_006278577.1, WP_006278578.1, WP_006278582.1, WP_040007976.1